AGORA2 Herbaspirillum huttiense NFYY 53159: Exchange/demand reaction
Organism: Herbaspirillum huttiense NFYY 53159
152 reactions and 108 genes.
Reactions are grouped by the subsystem they have in other AGORA2 strains.

reaction | equation | compartment | EC | gene rule | PMID
Demand for ATP, Cytosolic | ATP + H2O => ADP + H+ + phosphate | cytoplasm | - | - | -
DNA replication | => DNA replication | cytoplasm | - | Herbaspirillum_huttiense_NFYY_53159__.RAST.CDS.3 and (Herbaspirillum_huttiense_NFYY_53159__.RAST.CDS.3770 or Herbaspirillum_huttiense_NFYY_53159__.RAST.CDS.2463) and unknown gene and Herbaspirillum_huttiense_NFYY_53159__.RAST.CDS.3899 and Herbaspirillum_huttiense_NFYY_53159__.RAST.CDS.684 and Herbaspirillum_huttiense_NFYY_53159__.RAST.CDS.2869 and unknown gene and (Herbaspirillum_huttiense_NFYY_53159__.RAST.CDS.724 or Herbaspirillum_huttiense_NFYY_53159__.RAST.CDS.1) and Herbaspirillum_huttiense_NFYY_53159__.RAST.CDS.3885 and (Herbaspirillum_huttiense_NFYY_53159__.RAST.CDS.3212 or Herbaspirillum_huttiense_NFYY_53159__.RAST.CDS.4257) and Herbaspirillum_huttiense_NFYY_53159__.RAST.CDS.2354 and Herbaspirillum_huttiense_NFYY_53159__.RAST.CDS.873 and Herbaspirillum_huttiense_NFYY_53159__.RAST.CDS.3288 and Herbaspirillum_huttiense_NFYY_53159__.RAST.CDS.509 and unknown gene and Herbaspirillum_huttiense_NFYY_53159__.RAST.CDS.5 and unknown gene and Herbaspirillum_huttiense_NFYY_53159__.RAST.CDS.3795 and Herbaspirillum_huttiense_NFYY_53159__.RAST.CDS.2352 and (Herbaspirillum_huttiense_NFYY_53159__.RAST.CDS.331 or Herbaspirillum_huttiense_NFYY_53159__.RAST.CDS.4641) and Herbaspirillum_huttiense_NFYY_53159__.RAST.CDS.1949 and unknown gene and Herbaspirillum_huttiense_NFYY_53159__.RAST.CDS.1951 | -
Protein biosynthesis | => Protein biosynthesis | cytoplasm | - | Herbaspirillum_huttiense_NFYY_53159__.RAST.CDS.156 and Herbaspirillum_huttiense_NFYY_53159__.RAST.CDS.174 and Herbaspirillum_huttiense_NFYY_53159__.RAST.CDS.4081 and Herbaspirillum_huttiense_NFYY_53159__.RAST.CDS.169 and Herbaspirillum_huttiense_NFYY_53159__.RAST.CDS.1995 and Herbaspirillum_huttiense_NFYY_53159__.RAST.CDS.151 and Herbaspirillum_huttiense_NFYY_53159__.RAST.CDS.2258 and Herbaspirillum_huttiense_NFYY_53159__.RAST.CDS.1998 and Herbaspirillum_huttiense_NFYY_53159__.RAST.CDS.161 and Herbaspirillum_huttiense_NFYY_53159__.RAST.CDS.2260 and Herbaspirillum_huttiense_NFYY_53159__.RAST.CDS.160 and Herbaspirillum_huttiense_NFYY_53159__.RAST.CDS.4082 and Herbaspirillum_huttiense_NFYY_53159__.RAST.CDS.164 and Herbaspirillum_huttiense_NFYY_53159__.RAST.CDS.497 and Herbaspirillum_huttiense_NFYY_53159__.RAST.CDS.1598 and Herbaspirillum_huttiense_NFYY_53159__.RAST.CDS.813 and Herbaspirillum_huttiense_NFYY_53159__.RAST.CDS.861 and Herbaspirillum_huttiense_NFYY_53159__.RAST.CDS.428 and unknown gene and Herbaspirillum_huttiense_NFYY_53159__.RAST.CDS.179 and Herbaspirillum_huttiense_NFYY_53159__.RAST.CDS.143 and Herbaspirillum_huttiense_NFYY_53159__.RAST.CDS.2261 and Herbaspirillum_huttiense_NFYY_53159__.RAST.CDS.2105 and Herbaspirillum_huttiense_NFYY_53159__.RAST.CDS.167 and Herbaspirillum_huttiense_NFYY_53159__.RAST.CDS.3025 and Herbaspirillum_huttiense_NFYY_53159__.RAST.CDS.3279 and (Herbaspirillum_huttiense_NFYY_53159__.RAST.CDS.1611 or Herbaspirillum_huttiense_NFYY_53159__.RAST.CDS.3493) and Herbaspirillum_huttiense_NFYY_53159__.RAST.CDS.871 and Herbaspirillum_huttiense_NFYY_53159__.RAST.CDS.159 and Herbaspirillum_huttiense_NFYY_53159__.RAST.CDS.3277 and Herbaspirillum_huttiense_NFYY_53159__.RAST.CDS.2104 and Herbaspirillum_huttiense_NFYY_53159__.RAST.CDS.3800 and Herbaspirillum_huttiense_NFYY_53159__.RAST.CDS.686 and Herbaspirillum_huttiense_NFYY_53159__.RAST.CDS.5062 and Herbaspirillum_huttiense_NFYY_53159__.RAST.CDS.180 and Herbaspirillum_huttiense_NFYY_53159__.RAST.CDS.165 and unknown gene and Herbaspirillum_huttiense_NFYY_53159__.RAST.CDS.170 and Herbaspirillum_huttiense_NFYY_53159__.RAST.CDS.1862 and Herbaspirillum_huttiense_NFYY_53159__.RAST.CDS.474 and Herbaspirillum_huttiense_NFYY_53159__.RAST.CDS.812 and Herbaspirillum_huttiense_NFYY_53159__.RAST.CDS.163 and Herbaspirillum_huttiense_NFYY_53159__.RAST.CDS.141 and Herbaspirillum_huttiense_NFYY_53159__.RAST.CDS.4636 and Herbaspirillum_huttiense_NFYY_53159__.RAST.CDS.2045 and Herbaspirillum_huttiense_NFYY_53159__.RAST.CDS.1198 and Herbaspirillum_huttiense_NFYY_53159__.RAST.CDS.168 and Herbaspirillum_huttiense_NFYY_53159__.RAST.CDS.2106 and Herbaspirillum_huttiense_NFYY_53159__.RAST.CDS.5063 and Herbaspirillum_huttiense_NFYY_53159__.RAST.CDS.154 and Herbaspirillum_huttiense_NFYY_53159__.RAST.CDS.1601 and Herbaspirillum_huttiense_NFYY_53159__.RAST.CDS.2364 and Herbaspirillum_huttiense_NFYY_53159__.RAST.CDS.182 and Herbaspirillum_huttiense_NFYY_53159__.RAST.CDS.166 and Herbaspirillum_huttiense_NFYY_53159__.RAST.CDS.1199 and Herbaspirillum_huttiense_NFYY_53159__.RAST.CDS.172 and Herbaspirillum_huttiense_NFYY_53159__.RAST.CDS.178 and Herbaspirillum_huttiense_NFYY_53159__.RAST.CDS.4640 and Herbaspirillum_huttiense_NFYY_53159__.RAST.CDS.144 and Herbaspirillum_huttiense_NFYY_53159__.RAST.CDS.2102 and Herbaspirillum_huttiense_NFYY_53159__.RAST.CDS.177 and Herbaspirillum_huttiense_NFYY_53159__.RAST.CDS.1467 and Herbaspirillum_huttiense_NFYY_53159__.RAST.CDS.2055 and Herbaspirillum_huttiense_NFYY_53159__.RAST.CDS.259 and Herbaspirillum_huttiense_NFYY_53159__.RAST.CDS.158 and Herbaspirillum_huttiense_NFYY_53159__.RAST.CDS.173 and Herbaspirillum_huttiense_NFYY_53159__.RAST.CDS.150 and Herbaspirillum_huttiense_NFYY_53159__.RAST.CDS.5061 and Herbaspirillum_huttiense_NFYY_53159__.RAST.CDS.3142 and Herbaspirillum_huttiense_NFYY_53159__.RAST.CDS.4620 and Herbaspirillum_huttiense_NFYY_53159__.RAST.CDS.427 and Herbaspirillum_huttiense_NFYY_53159__.RAST.CDS.2107 and Herbaspirillum_huttiense_NFYY_53159__.RAST.CDS.157 and Herbaspirillum_huttiense_NFYY_53159__.RAST.CDS.162 and Herbaspirillum_huttiense_NFYY_53159__.RAST.CDS.171 and Herbaspirillum_huttiense_NFYY_53159__.RAST.CDS.155 and Herbaspirillum_huttiense_NFYY_53159__.RAST.CDS.1479 | -
RNA transcription | => RNA transcription | cytoplasm | - | unknown genes and Herbaspirillum_huttiense_NFYY_53159__.RAST.CDS.2070 and Herbaspirillum_huttiense_NFYY_53159__.RAST.CDS.1600 and unknown gene and Herbaspirillum_huttiense_NFYY_53159__.RAST.CDS.146 and Herbaspirillum_huttiense_NFYY_53159__.RAST.CDS.874 and Herbaspirillum_huttiense_NFYY_53159__.RAST.CDS.3792 and Herbaspirillum_huttiense_NFYY_53159__.RAST.CDS.4454 and Herbaspirillum_huttiense_NFYY_53159__.RAST.CDS.145 and Herbaspirillum_huttiense_NFYY_53159__.RAST.CDS.181 and Herbaspirillum_huttiense_NFYY_53159__.RAST.CDS.4619 and Herbaspirillum_huttiense_NFYY_53159__.RAST.CDS.4560 | -
Boundary reactions, cytoplasm, leaves the system: 4-Hydroxy-benzyl alcohol; 5-deoxyribose.
Boundary reactions, extracellular, both ways: (S)-propane-1,2-diol; meso-2,6-Diaminoheptanedioate; 2-Hydroxyphenylacetate; L-cysteate(1-); L-arabinitol; Acetate; N-acetyl-D-glucosamine; Adenosylcobalamin; 2-Oxoglutarate; L-alanine; L-alanyl-L-aspartate; L-alanyl-L-glutamine; L-alanyl-L-glutamate; L-alanylglycine; L-alanyl-L-histidine; L-alanyl-L-leucine; L-alanyl-L-threonine; Allantoin; D-Arabinose; L-arabinose; Arbutin; L-arginine; L-asparagine; arsenite; arsenate; L-aspartate; Butyrate; butanesulfonate; benzoate; Benzamide; calcium(2+); Cob(I)alamin; Cob(II)alamin; Cadmium; L-cysteinylglycine; Citrate; Chloride; Carbon dioxide; Co2+; cytosine; Cu2+; laurate; 2,3-dihydroxicinnamic acid; 3-(2,3-Dihydroxyphenyl)propanoate; 2-deoxy-D-ribose; Ethanolamine; Erythritol; ethanesulfonate; Fe2+; Fe3+; D-Fructose; L-fucose; Fumarate; D-Galactose; D-Galactarate; D-Galactonate; galactitol; D-Galacturonate; D-Glucosamine; glycolaldehyde; D-glucose; D-gluconate; D-glucarate(2-); D-glucuronate; L-glutamine; L-glutamate; Glycyl-L-asparagine; Glycyl-L-aspartate; glycine betaine; Glycerol; Glycerol 3-phosphate; Gly-Cys; Glycyl-L-glutamine; Glycyl-L-glutamate; Glycylleucine; Glycyl-L-methionine; Glycylphenylalanine; Glycylproline; Glycyl-L-tyrosine; proton; Water; hexanesulfonate; Hg2+; Hypoxanthine; L-isoleucine; Isethionic acid; potassium; D-lactate; L-lactate; Lactose; L-leucine; L-lysine; L-malate; Maltose; Maltohexaose; maltotriose; D-Mannose; D-Methionine; L-methionine; L-methionyl-L-alanine; L-methionine-R-sulfoxide; L-Methionine Sulfoxide; magnesium; Mn2+; D-Mannitol; 3-(n-Morpholino)Propanesulfonic Acid; Menaquinone 7; methanesulfonate; Sodium; Ammonium; nickel; NMN; Nitrite; Nitrate; O2; octadecanoate (n-C18:0); Ornithine; oxalate(2-); Lead; Protoheme; hydrogenphosphate; Propionate; Diphosphate; L-proline; Putrescine; D-ribose; Salicin; D-glucitol; L-serine; sulfate; Spermidine; Succinate; Sucrose; sulfoacetate; Taurine; Thiamin; Trehalose; thiosulfate(2-); tetradecanoate (n-C14:0); uracil; L-valine; Xanthine; aldehydo-D-xylose; xylitol; Zinc.
Boundary reactions, cytoplasm, both ways: Produced biomass.